Organism: Candidatus Methanoperedens nitratireducens. Proteins placed by automatic annotation (unreviewed entries).

Sub-pathway: L-serine from 3-phospho-D-glycerate
Step 1 of 3: phosphoglycerate dehydrogenase (EC 1.1.1.95). Genes: ANME2D_00049 (A0A062VCL9), serA (MNV_550033, A0A284VRX0)
  (2R)-3-phosphoglycerate + NAD(+) = 3-phosphooxypyruvate + NADH + H(+) [RHEA:12641]

Pathway: L-serine biosynthesis (amino-acid biosynthesis) in Candidatus Methanoperedens nitratireducens.
